Organism: Erigeron canadensis
Source: MapMan bin assignment (PLAZA 5.0)

Phase (8):
ECA232G0018, ECA233G2097, ECA234G2543, ECA236G2755, ECA240G1791, ECA246G3200, ECA246G4258, ECA248G0760

Transfer phase (9):
ECA240G3758, ECA238G4197, ECA246G2776, ECA232G1267, ECA238G4585, ECA247G3538, ECA236G3292, ECA234G1780, ECA240G1393

MapMan bin: Coenzyme metabolism > iron-sulfur cluster assembly machinery > plastidial SUF system
Identifier: 7.11.1
Parent bin: Coenzyme metabolism > iron-sulfur cluster assembly machinery
Child terms with annotated genes: Coenzyme metabolism > iron-sulfur cluster assembly machinery > plastidial SUF system > assembly phase (8); Coenzyme metabolism > iron-sulfur cluster assembly machinery > plastidial SUF system > transfer phase (9)
